Organism: Saccharothrix violaceirubra. Proteins placed by automatic annotation (unreviewed entries).

Sub-pathway: UDP-N-acetyl-alpha-D-glucosamine from N-acetyl-alpha-D-glucosamine 1-phosphate
Step 1 of 1: UDP-N-acetylglucosamine diphosphorylase (EC 2.7.7.23); glucosamine-1-phosphate N-acetyltransferase (EC 2.3.1.157). Genes: glmU (F4559_005919, A0A7W7T8P5)
  N-acetyl-alpha-D-glucosamine 1-phosphate + UTP + H(+) = UDP-N-acetyl-alpha-D-glucosamine + diphosphate [RHEA:13509]
  alpha-D-glucosamine 1-phosphate + acetyl-CoA = N-acetyl-alpha-D-glucosamine 1-phosphate + CoA + H(+) [RHEA:13725]

Pathway: UDP-N-acetyl-alpha-D-glucosamine biosynthesis (nucleotide-sugar biosynthesis) in Saccharothrix violaceirubra.
